Styrene degradation - Photorhabdus luminescens
KEGG pathway plui00643
Organism: Photorhabdus luminescens (Prokaryotes > Bacteria > Enterobacteria > Photorhabdus)
Genes are placed on KEGG's reference pathway by orthology. The organism may not use every step.
Class: Metabolism > Xenobiotics biodegradation and metabolism

## Reactions
  Acrylamide => Acrylic acid. Acrylic acid + Ammonia <=> Acrylamide + H2O (R05551, EC 3.5.1.4). Catalysed by amidase: CE143_11800.
  Phenylacetaldehyde => Phenylacetic acid. Phenylacetaldehyde + NAD+ + H2O <=> Phenylacetic acid + NADH + H+ (R02536, EC 1.2.1.39). Catalysed by phenylacetaldehyde dehydrogenase: CE143_02895.
  2-Phenylacetamide => Phenylacetic acid. 2-Phenylacetamide + H2O <=> Phenylacetic acid + Ammonia (R02540, EC 3.5.1.4). Catalysed by amidase: CE143_11800.
  Phenylacetonitrile => Phenylacetic acid. Phenylacetonitrile + 2 H2O <=> Phenylacetic acid + Ammonia (R07855, EC 3.5.5.1). Catalysed by nitrilase: CE143_06145, CE143_11505, CE143_12325.
